Organism: Cucumis sativus
Source: MapMan bin assignment (MapMan store resource 536)

Component (1):
csav3_6g002720

Component (1):
csav3_7g029150

MapMan bin: DNA damage response > mismatch repair (MMR) > MLH1-PMS1 heterodimer
Identifier: 14.7.2
Parent bin: DNA damage response > mismatch repair (MMR)
Child terms with annotated genes: DNA damage response > mismatch repair (MMR) > MLH1-PMS1 heterodimer > component MLH1 (1); DNA damage response > mismatch repair (MMR) > MLH1-PMS1 heterodimer > component PMS1 (1)
